One subsystem of EMBL GEMs Lactobacillus senmaizukei DSM 21775 NBRC 103853, a genome-scale metabolic model of Lactobacillus senmaizukei DSM 21775 NBRC 103853: 4 reactions and 2 genes.
The model file names no subsystems; reactions are grouped by the subsystem or pathway that their identifiers have in BiGG, VMH, KEGG or MetaCyc, so a group may be only a fragment of its pathway.

reaction | equation | compartment | EC | gene rule | PMID
L methionine R oxide reductase  trdrd | Reduced thioredoxin + L methionine R oxide -> H2O + L-Methionine + Oxidized thioredoxin | cytosol | - | WP_061777319.1 | -
L methionine R oxide  H2O2 | Hydrogen peroxide + L-Methionine -> H2O + L methionine R oxide | cytosol | - | WP_061777319.1 | -
L methionine S oxide reductase  H2O2 | Hydrogen peroxide + L-Methionine -> H2O + L Methionine S oxide | cytosol | - | WP_061777320.1 | -
L methionine S oxide reductase  trdrd | Reduced thioredoxin + L Methionine S oxide -> H2O + L-Methionine + Oxidized thioredoxin | cytosol | 1.8.4.13, 1.8.4.14 | WP_061777320.1 | -

Subsystem: Amino acids and related molecules